# Taurine and hypotaurine metabolism - Paenibacillus urinalis
KEGG pathway pui00430
Organism: Paenibacillus urinalis (Prokaryotes > Bacteria > Bacilli > Paenibacillus)
The steps and any description are KEGG's general ones. This genome's genes are matched to them by orthology.
Class: Metabolism > Metabolism of other amino acids

Phosphate acetyltransferase-acetate kinase pathway, acetyl-CoA => acetate (module M00579, complete in this genome)
Step 1: Acetyl-CoA <=> Acetyl phosphate. Acetyl-CoA + Orthophosphate <=> CoA + Acetyl phosphate (R00230, EC 2.3.1.8). Catalysed by putative phosphotransacetylase: PUW25_09950.
Step 2: Acetyl phosphate <=> Acetate. ATP + Acetate <=> ADP + Acetyl phosphate (R00315, EC 2.7.2.1). Catalysed by acetate kinase: PUW25_16670.

Further reactions
- Taurine => 5-L-Glutamyl-taurine. (5-L-Glutamyl)-peptide + Taurine <=> Peptide + 5-L-Glutamyl-taurine (R01687, EC 2.3.2.2). Catalysed by gamma-glutamyltranspeptidase / glutathione hydrolase: PUW25_02795, ggt (PUW25_15690).
- Taurine => Aminoacetaldehyde + Sulfite. Taurine + 2-Oxoglutarate + Oxygen <=> Sulfite + Aminoacetaldehyde + Succinate + CO2 (R05320, EC 1.14.11.17). Catalysed by taurine dioxygenase: PUW25_13505.
- L-Alanine <=> Pyruvate. L-Alanine + NAD+ + H2O <=> Pyruvate + Ammonia + NADH + H+ (R00396, EC 1.4.1.1). Catalysed by alanine dehydrogenase: ald (PUW25_05125).

Modules complete in this genome
- Phosphate acetyltransferase-acetate kinase pathway, acetyl-CoA => acetate (M00579)
